Organism: Megasphaera cerevisiae DSM 20462. Proteins placed by automatic annotation (unreviewed entries).

Sub-pathway: L-homoserine from L-aspartate
Step 1 of 3: aspartate kinase (EC 2.7.2.4). Genes: AB840_06220 (A0A0J6WX44)
  L-aspartate + ATP = 4-phospho-L-aspartate + ADP [RHEA:23776]
Step 2 of 3: aspartate-semialdehyde dehydrogenase (EC 1.2.1.11). Genes: asd (AB840_06975, A0A0J6WT10)
  L-aspartate 4-semialdehyde + phosphate + NADP(+) = 4-phospho-L-aspartate + NADPH + H(+) [RHEA:24284]
Step 3 of 3: homoserine dehydrogenase (EC 1.1.1.3). Genes: AB840_05060 (A0A0J6WXT1)
  L-homoserine + NADP(+) = L-aspartate 4-semialdehyde + NADPH + H(+) [RHEA:15761]

Sub-pathway: L-methionine from L-homocysteine (MetH route)
Step 1 of 1: methionine synthase (EC 2.1.1.13). Genes: AB840_00110 (A0A0J6WWC5)
  (6S)-5-methyl-5,6,7,8-tetrahydrofolate + L-homocysteine = (6S)-5,6,7,8-tetrahydrofolate + L-methionine [RHEA:11172]

Sub-pathway: O-acetyl-L-homoserine from L-homoserine
Step 1 of 1: homoserine O-acetyltransferase (EC 2.3.1.31). Genes: metAA (AB840_03975, A0A0J6ZQG6)
  L-homoserine + acetyl-CoA = O-acetyl-L-homoserine + CoA [RHEA:13701]

Pathway: L-methionine biosynthesis via de novo pathway (amino-acid biosynthesis) in Megasphaera cerevisiae DSM 20462.
